IMP biosynthesis via de novo pathway in Torulaspora globosa

Class: Purine metabolism. Proteins placed by automatic annotation (unreviewed entries).

Sub-pathway: IMP from 5-formamido-1-(5-phospho-D-ribosyl)imidazole-4-carboxamide
Step 1 of 1: IMP cyclohydrolase (EC 3.5.4.10); phosphoribosylaminoimidazolecarboxamide formyltransferase (EC 2.1.2.3). Genes: HG536_0A03490 (A0A7G3ZAJ5), HG537_0A03440 (A0A7H9HMW3)
  IMP + H2O = 5-formamido-1-(5-phospho-D-ribosyl)imidazole-4-carboxamide [RHEA:18445]
  (6R)-10-formyltetrahydrofolate + 5-amino-1-(5-phospho-beta-D-ribosyl)imidazole-4-carboxamide = 5-formamido-1-(5-phospho-D-ribosyl)imidazole-4-carboxamide + (6S)-5,6,7,8-tetrahydrofolate [RHEA:22192]

Sub-pathway: N(1)-(5-phospho-D-ribosyl)glycinamide from 5-phospho-alpha-D-ribose 1-diphosphate
Step 1 of 2: amidophosphoribosyltransferase (EC 2.4.2.14). Genes: HG536_0A00440 (A0A7G3Z9P1), HG537_0A00410 (A0A7H9HIJ6)
  5-phospho-beta-D-ribosylamine + L-glutamate + diphosphate = 5-phospho-alpha-D-ribose 1-diphosphate + L-glutamine + H2O [RHEA:14905]

Sub-pathway: N(2)-formyl-N(1)-(5-phospho-D-ribosyl)glycinamide from N(1)-(5-phospho-D-ribosyl)glycinamide (10-formyl THF route)
Step 1 of 1: phosphoribosylglycinamide formyltransferase 1 (EC 2.1.2.2). Genes: HG536_0A05260 (A0A7G3ZB25), HG537_0A05230 (A0A7H9HLU3)
  N(1)-(5-phospho-beta-D-ribosyl)glycinamide + (6R)-10-formyltetrahydrofolate = N(2)-formyl-N(1)-(5-phospho-beta-D-ribosyl)glycinamide + (6S)-5,6,7,8-tetrahydrofolate + H(+) [RHEA:15053]

Sub-pathway: 5-amino-1-(5-phospho-D-ribosyl)imidazole from N(2)-formyl-N(1)-(5-phospho-D-ribosyl)glycinamide
Step 1 of 2: phosphoribosylformylglycinamidine synthase (EC 6.3.5.3). Genes: HG536_0E01250 (A0A7G3ZI78), HG537_0E01270 (A0A7H9HWL4)
  N(2)-formyl-N(1)-(5-phospho-beta-D-ribosyl)glycinamide + L-glutamine + ATP + H2O = 2-formamido-N(1)-(5-O-phospho-beta-D-ribosyl)acetamidine + L-glutamate + ADP + phosphate + H(+) [RHEA:17129]
Step 2 of 2: phosphoribosylformylglycinamidine cyclo-ligase (EC 6.3.3.1); phosphoribosylamine--glycine ligase (EC 6.3.4.13). Genes: HG536_0D05870 (A0A7G3ZHS9), HG537_0D00430 (A0A7H9HRX8)
  2-formamido-N(1)-(5-O-phospho-beta-D-ribosyl)acetamidine + ATP = 5-amino-1-(5-phospho-beta-D-ribosyl)imidazole + ADP + phosphate + H(+) [RHEA:23032]
  5-phospho-beta-D-ribosylamine + glycine + ATP = N(1)-(5-phospho-beta-D-ribosyl)glycinamide + ADP + phosphate + H(+) [RHEA:17453]

Sub-pathway: 5-amino-1-(5-phospho-D-ribosyl)imidazole-4-carboxylate from 5-amino-1-(5-phospho-D-ribosyl)imidazole (carboxylase route)
Step 1 of 1: phosphoribosylaminoimidazole carboxylase (EC 4.1.1.21). Genes: HG536_0F02600 (A0A7G3ZK99), HG537_0A06610 (A0A7H9HKQ6)
  5-amino-1-(5-phospho-D-ribosyl)imidazole-4-carboxylate + H(+) = 5-amino-1-(5-phospho-beta-D-ribosyl)imidazole + CO2 [RHEA:10792]

Sub-pathway: 5-amino-1-(5-phospho-D-ribosyl)imidazole-4-carboxamide from 5-amino-1-(5-phospho-D-ribosyl)imidazole-4-carboxylate
Step 2 of 2: adenylosuccinate lyase (EC 4.3.2.2). Genes: HG536_0E01160 (A0A7G3ZI69), HG537_0E01180 (A0A7H9HU45)
  N(6)-(1,2-dicarboxyethyl)-AMP = fumarate + AMP [RHEA:16853]
  (2S)-2-[5-amino-1-(5-phospho-beta-D-ribosyl)imidazole-4-carboxamido]succinate = 5-amino-1-(5-phospho-beta-D-ribosyl)imidazole-4-carboxamide + fumarate [RHEA:23920]

Not placed at a step:
Other members. Genes: HG536_0G02800 (A0A7G3ZLN3), HG537_0D03350 (A0A7H9HRF4)
